Alpha-ribazole biosynthesis in Pseudovibrio denitrificans

Class: Nucleoside biosynthesis. Proteins placed by automatic annotation (unreviewed entries).

Sub-pathway: alpha-ribazole from 5,6-dimethylbenzimidazole
Step 1 of 2: nicotinate-nucleotide--dimethylbenzimidazole phosphoribosyltransferase (EC 2.4.2.21). Genes: cobT (SAMN05444141_101711, A0A1I6Y8V6)
  5,6-dimethylbenzimidazole + nicotinate beta-D-ribonucleotide = alpha-ribazole 5'-phosphate + nicotinate + H(+) [RHEA:11196]
